Organism: Callithrix jacchus

Ligands in cell-cell communication lists:
DCHS1: listed by ConnectomeDB2025; inferred from the human pair; PMID 28826487

Receptor: FAT4